OMERI04G09670 targets (part 1 of 6)
Oryza meridionalis, PlantRegMap

Method: promoter scan with the factor's binding motif, no further support

Genes with the motif in their promoter (10551):
C20ox2, EIF6, LSM8, MCM7, MED20, MLO, MOCS3, NBP35, NCRNA_100, NCRNA_1005, NCRNA_1037, NCRNA_1057, NCRNA_1076, NCRNA_1101, NCRNA_1113, NCRNA_114, NCRNA_1160, NCRNA_1167, NCRNA_1172, NCRNA_1176, NCRNA_1188, NCRNA_1204, NCRNA_1210, NCRNA_123, NCRNA_1244,
NCRNA_1249, NCRNA_1260, NCRNA_1276, NCRNA_1279, NCRNA_1282, NCRNA_1291, NCRNA_13, NCRNA_1306, NCRNA_1307, NCRNA_1329, NCRNA_133, NCRNA_1334, NCRNA_1337, NCRNA_1339, NCRNA_1343, NCRNA_1351, NCRNA_1368, NCRNA_1392, NCRNA_1394, NCRNA_1401, NCRNA_1405, NCRNA_1416, NCRNA_143, NCRNA_150, NCRNA_156,
NCRNA_157, NCRNA_16, NCRNA_1633, NCRNA_1654, NCRNA_1673, NCRNA_1674, NCRNA_1694, NCRNA_17, NCRNA_1705, NCRNA_1716, NCRNA_173, NCRNA_1736, NCRNA_1880, NCRNA_1886, NCRNA_1896, NCRNA_1897, NCRNA_1902, NCRNA_1907, NCRNA_1914, NCRNA_1925, NCRNA_1932, NCRNA_1972, NCRNA_1987, NCRNA_2013, NCRNA_2047,
NCRNA_2053, NCRNA_207, NCRNA_2072, NCRNA_208, NCRNA_21, NCRNA_211, NCRNA_212, NCRNA_218, NCRNA_224, NCRNA_229, NCRNA_23, NCRNA_231, NCRNA_236, NCRNA_239, NCRNA_240, NCRNA_246, NCRNA_255, NCRNA_273, NCRNA_282, NCRNA_289, NCRNA_29, NCRNA_297, NCRNA_298, NCRNA_30, NCRNA_304,
NCRNA_309, NCRNA_315, NCRNA_323, NCRNA_324, NCRNA_328, NCRNA_34, NCRNA_343, NCRNA_347, NCRNA_368, NCRNA_369, NCRNA_37, NCRNA_384, NCRNA_388, NCRNA_396, NCRNA_398, NCRNA_402, NCRNA_406, NCRNA_407, NCRNA_410, NCRNA_413, NCRNA_42, NCRNA_423, NCRNA_436, NCRNA_437, NCRNA_44,
NCRNA_446, NCRNA_453, NCRNA_456, NCRNA_458, NCRNA_459, NCRNA_467, NCRNA_478, NCRNA_483, NCRNA_484, NCRNA_492, NCRNA_498, NCRNA_525, NCRNA_531, NCRNA_539, NCRNA_54, NCRNA_542, NCRNA_557, NCRNA_560, NCRNA_561, NCRNA_567, NCRNA_569, NCRNA_58, NCRNA_588, NCRNA_60, NCRNA_603,
NCRNA_605, NCRNA_611, NCRNA_664, NCRNA_6675, NCRNA_668, NCRNA_6686, NCRNA_67, NCRNA_6704, NCRNA_6705, NCRNA_6706, NCRNA_6715, NCRNA_6719, NCRNA_6724, NCRNA_6727, NCRNA_6728, NCRNA_6729, NCRNA_6735, NCRNA_6745, NCRNA_6756, NCRNA_6834, NCRNA_6848, NCRNA_6932, NCRNA_6943, NCRNA_6944, NCRNA_6945,
NCRNA_6948, NCRNA_6951, NCRNA_6952, NCRNA_6955, NCRNA_6976, NCRNA_6979, NCRNA_6984, NCRNA_6992, NCRNA_70, NCRNA_7001, NCRNA_7003, NCRNA_7043, NCRNA_7048, NCRNA_7056, NCRNA_7066, NCRNA_7100, NCRNA_7113, NCRNA_7121, NCRNA_7131, NCRNA_7138, NCRNA_7164, NCRNA_7168, NCRNA_7169, NCRNA_7172, NCRNA_7187,
NCRNA_7201, NCRNA_7210, NCRNA_7221, NCRNA_7228, NCRNA_747, NCRNA_765, NCRNA_772, NCRNA_780, NCRNA_785, NCRNA_80, NCRNA_81, NCRNA_828, NCRNA_829, NCRNA_830, NCRNA_831, NCRNA_84, NCRNA_855, NCRNA_857, NCRNA_858, NCRNA_862, NCRNA_868, NCRNA_869, NCRNA_870, NCRNA_876, NCRNA_878,
NCRNA_879, NCRNA_887, NCRNA_890, NCRNA_891, NCRNA_906, NCRNA_917, NCRNA_924, NCRNA_926, NCRNA_931, NCRNA_942, NCRNA_944, NCRNA_945, NCRNA_946, NCRNA_949, NCRNA_964, NCRNA_968, NCRNA_969, NCRNA_97, NCRNA_971, NCRNA_976, NCRNA_979, NCRNA_981, NCRNA_985, NCS6, OMERI01G00060,
OMERI01G00100, OMERI01G00110, OMERI01G00170, OMERI01G00190, OMERI01G00230, OMERI01G00310, OMERI01G00320, OMERI01G00330, OMERI01G00340, OMERI01G00360, OMERI01G00370, OMERI01G00380, OMERI01G00390, OMERI01G00400, OMERI01G00410, OMERI01G00430, OMERI01G00460, OMERI01G00470, OMERI01G00560, OMERI01G00590, OMERI01G00650, OMERI01G00660, OMERI01G00670, OMERI01G00810, OMERI01G00860,
OMERI01G00880, OMERI01G00920, OMERI01G00990, OMERI01G01040, OMERI01G01050, OMERI01G01060, OMERI01G01070, OMERI01G01100, OMERI01G01160, OMERI01G01170, OMERI01G01230, OMERI01G01260, OMERI01G01270, OMERI01G01280, OMERI01G01390, OMERI01G01410, OMERI01G01420, OMERI01G01450, OMERI01G01540, OMERI01G01550, OMERI01G01560, OMERI01G01590, OMERI01G01600, OMERI01G01610, OMERI01G01650,
OMERI01G01670, OMERI01G01690, OMERI01G01700, OMERI01G01710, OMERI01G01730, OMERI01G01740, OMERI01G01770, OMERI01G01780, OMERI01G01820, OMERI01G01830, OMERI01G01880, OMERI01G01910, OMERI01G01920, OMERI01G01980, OMERI01G02040, OMERI01G02060, OMERI01G02070, OMERI01G02100, OMERI01G02110, OMERI01G02130, OMERI01G02140, OMERI01G02180, OMERI01G02190, OMERI01G02210, OMERI01G02260,
OMERI01G02340, OMERI01G02350, OMERI01G02420, OMERI01G02430, OMERI01G02470, OMERI01G02520, OMERI01G02540, OMERI01G02570, OMERI01G02580, OMERI01G02620, OMERI01G02650, OMERI01G02760, OMERI01G02820, OMERI01G02830, OMERI01G02850, OMERI01G02890, OMERI01G02910, OMERI01G02920, OMERI01G02940, OMERI01G03000, OMERI01G03010, OMERI01G03020, OMERI01G03130, OMERI01G03140, OMERI01G03150,
OMERI01G03160, OMERI01G03180, OMERI01G03190, OMERI01G03210, OMERI01G03220, OMERI01G03250, OMERI01G03260, OMERI01G03270, OMERI01G03280, OMERI01G03290, OMERI01G03300, OMERI01G03310, OMERI01G03320, OMERI01G03370, OMERI01G03390, OMERI01G03420, OMERI01G03440, OMERI01G03450, OMERI01G03460, OMERI01G03490, OMERI01G03510, OMERI01G03540, OMERI01G03550, OMERI01G03580, OMERI01G03590,
OMERI01G03600, OMERI01G03610, OMERI01G03620, OMERI01G03630, OMERI01G03640, OMERI01G03650, OMERI01G03680, OMERI01G03720, OMERI01G03750, OMERI01G03760, OMERI01G03790, OMERI01G03810, OMERI01G03830, OMERI01G03840, OMERI01G03910, OMERI01G03930, OMERI01G03960, OMERI01G04030, OMERI01G04040, OMERI01G04050, OMERI01G04080, OMERI01G04100, OMERI01G04110, OMERI01G04150, OMERI01G04160,
OMERI01G04180, OMERI01G04200, OMERI01G04210, OMERI01G04240, OMERI01G04290, OMERI01G04300, OMERI01G04320, OMERI01G04420, OMERI01G04470, OMERI01G04520, OMERI01G04530, OMERI01G04570, OMERI01G04600, OMERI01G04670, OMERI01G04710, OMERI01G04760, OMERI01G04780, OMERI01G04790, OMERI01G04800, OMERI01G04810, OMERI01G04830, OMERI01G04840, OMERI01G04860, OMERI01G04920, OMERI01G04930,
OMERI01G04940, OMERI01G04980, OMERI01G05080, OMERI01G05090, OMERI01G05130, OMERI01G05150, OMERI01G05190, OMERI01G05200, OMERI01G05210, OMERI01G05220, OMERI01G05290, OMERI01G05300, OMERI01G05380, OMERI01G05410, OMERI01G05430, OMERI01G05450, OMERI01G05460, OMERI01G05470, OMERI01G05480, OMERI01G05500, OMERI01G05510, OMERI01G05520, OMERI01G05560, OMERI01G05580, OMERI01G05620,
OMERI01G05650, OMERI01G05660, OMERI01G05680, OMERI01G05700, OMERI01G05710, OMERI01G05730, OMERI01G05740, OMERI01G05760, OMERI01G05770, OMERI01G05820, OMERI01G05830, OMERI01G05860, OMERI01G05870, OMERI01G05890, OMERI01G05910, OMERI01G05940, OMERI01G05960, OMERI01G05980, OMERI01G06000, OMERI01G06040, OMERI01G06060, OMERI01G06090, OMERI01G06150, OMERI01G06180, OMERI01G06220,
OMERI01G06250, OMERI01G06260, OMERI01G06300, OMERI01G06330, OMERI01G06340, OMERI01G06350, OMERI01G06400, OMERI01G06420, OMERI01G06430, OMERI01G06440, OMERI01G06450, OMERI01G06470, OMERI01G06510, OMERI01G06580, OMERI01G06590, OMERI01G06600, OMERI01G06680, OMERI01G06740, OMERI01G06750, OMERI01G06800, OMERI01G06850, OMERI01G06860, OMERI01G06870, OMERI01G06920, OMERI01G06940,
OMERI01G06960, OMERI01G06990, OMERI01G07040, OMERI01G07070, OMERI01G07090, OMERI01G07110, OMERI01G07180, OMERI01G07190, OMERI01G07220, OMERI01G07240, OMERI01G07250, OMERI01G07280, OMERI01G07340, OMERI01G07370, OMERI01G07390, OMERI01G07420, OMERI01G07460, OMERI01G07520, OMERI01G07560, OMERI01G07580, OMERI01G07610, OMERI01G07640, OMERI01G07660, OMERI01G07670, OMERI01G07690,
OMERI01G07720, OMERI01G07750, OMERI01G07760, OMERI01G07770, OMERI01G07780, OMERI01G07800, OMERI01G07810, OMERI01G07870, OMERI01G07920, OMERI01G07940, OMERI01G07980, OMERI01G08030, OMERI01G08040, OMERI01G08060, OMERI01G08090, OMERI01G08130, OMERI01G08160, OMERI01G08180, OMERI01G08190, OMERI01G08240, OMERI01G08290, OMERI01G08300, OMERI01G08340, OMERI01G08370, OMERI01G08430,
OMERI01G08450, OMERI01G08480, OMERI01G08490, OMERI01G08510, OMERI01G08520, OMERI01G08530, OMERI01G08580, OMERI01G08600, OMERI01G08640, OMERI01G08650, OMERI01G08660, OMERI01G08680, OMERI01G08710, OMERI01G08740, OMERI01G08760, OMERI01G08770, OMERI01G08830, OMERI01G08860, OMERI01G08890, OMERI01G08900, OMERI01G08920, OMERI01G08930, OMERI01G08960, OMERI01G08970, OMERI01G08990,
OMERI01G09040, OMERI01G09080, OMERI01G09110, OMERI01G09120, OMERI01G09130, OMERI01G09150, OMERI01G09160, OMERI01G09180, OMERI01G09200, OMERI01G09210, OMERI01G09220, OMERI01G09230, OMERI01G09240, OMERI01G09250, OMERI01G09280, OMERI01G09310, OMERI01G09340, OMERI01G09440, OMERI01G09460, OMERI01G09480, OMERI01G09510, OMERI01G09530, OMERI01G09550, OMERI01G09560, OMERI01G09570,
OMERI01G09620, OMERI01G09650, OMERI01G09720, OMERI01G09730, OMERI01G09770, OMERI01G09790, OMERI01G09800, OMERI01G09830, OMERI01G09850, OMERI01G09860, OMERI01G09870, OMERI01G09880, OMERI01G09890, OMERI01G09930, OMERI01G09950, OMERI01G09960, OMERI01G10040, OMERI01G10060, OMERI01G10080, OMERI01G10100, OMERI01G10110, OMERI01G10120, OMERI01G10150, OMERI01G10160, OMERI01G10190,
OMERI01G10210, OMERI01G10260, OMERI01G10290, OMERI01G10310, OMERI01G10320, OMERI01G10350, OMERI01G10360, OMERI01G10380, OMERI01G10410, OMERI01G10430, OMERI01G10500, OMERI01G10530, OMERI01G10540, OMERI01G10550, OMERI01G10610, OMERI01G10650, OMERI01G10730, OMERI01G10780, OMERI01G10800, OMERI01G10810, OMERI01G10830, OMERI01G10880, OMERI01G10890, OMERI01G10900, OMERI01G10910,
OMERI01G10920, OMERI01G10940, OMERI01G11040, OMERI01G11050, OMERI01G11070, OMERI01G11090, OMERI01G11150, OMERI01G11160, OMERI01G11190, OMERI01G11200, OMERI01G11260, OMERI01G11300, OMERI01G11330, OMERI01G11340, OMERI01G11360, OMERI01G11460, OMERI01G11490, OMERI01G11530, OMERI01G11550, OMERI01G11560, OMERI01G11570, OMERI01G11590, OMERI01G11690, OMERI01G11750, OMERI01G11820,
OMERI01G11830, OMERI01G11840, OMERI01G11850, OMERI01G11940, OMERI01G11960, OMERI01G12010, OMERI01G12030, OMERI01G12140, OMERI01G12160, OMERI01G12170, OMERI01G12200, OMERI01G12220, OMERI01G12250, OMERI01G12260, OMERI01G12270, OMERI01G12280, OMERI01G12310, OMERI01G12330, OMERI01G12350, OMERI01G12390, OMERI01G12420, OMERI01G12450, OMERI01G12460, OMERI01G12470, OMERI01G12490,
OMERI01G12500, OMERI01G12530, OMERI01G12560, OMERI01G12570, OMERI01G12640, OMERI01G12720, OMERI01G12730, OMERI01G12740, OMERI01G12760, OMERI01G12770, OMERI01G12790, OMERI01G12800, OMERI01G12810, OMERI01G12870, OMERI01G12880, OMERI01G12930, OMERI01G12980, OMERI01G12990, OMERI01G13020, OMERI01G13030, OMERI01G13070, OMERI01G13080, OMERI01G13120, OMERI01G13180, OMERI01G13200,
OMERI01G13280, OMERI01G13290, OMERI01G13350, OMERI01G13360, OMERI01G13410, OMERI01G13450, OMERI01G13460, OMERI01G13560, OMERI01G13590, OMERI01G13610, OMERI01G13670, OMERI01G13680, OMERI01G13690, OMERI01G13710, OMERI01G13720, OMERI01G13730, OMERI01G13740, OMERI01G13830, OMERI01G13860, OMERI01G13900, OMERI01G13910, OMERI01G13950, OMERI01G13970, OMERI01G14030, OMERI01G14090,
OMERI01G14100, OMERI01G14110, OMERI01G14270, OMERI01G14320, OMERI01G14360, OMERI01G14400, OMERI01G14430, OMERI01G14580, OMERI01G14640, OMERI01G14650, OMERI01G14670, OMERI01G14680, OMERI01G14700, OMERI01G14730, OMERI01G14750, OMERI01G14770, OMERI01G14780, OMERI01G14850, OMERI01G14860, OMERI01G14900, OMERI01G14970, OMERI01G15190, OMERI01G15260, OMERI01G15270, OMERI01G15280,
OMERI01G15290, OMERI01G15360, OMERI01G15380, OMERI01G15430, OMERI01G15480, OMERI01G15560, OMERI01G15600, OMERI01G15610, OMERI01G15660, OMERI01G15700, OMERI01G15770, OMERI01G15800, OMERI01G15810, OMERI01G15820, OMERI01G15830, OMERI01G15880, OMERI01G15930, OMERI01G15970, OMERI01G16020, OMERI01G16040, OMERI01G16070, OMERI01G16080, OMERI01G16110, OMERI01G16180, OMERI01G16230,
OMERI01G16270, OMERI01G16360, OMERI01G16370, OMERI01G16390, OMERI01G16400, OMERI01G16410, OMERI01G16480, OMERI01G16490, OMERI01G16510, OMERI01G16530, OMERI01G16540, OMERI01G16560, OMERI01G16580, OMERI01G16690, OMERI01G16700, OMERI01G16760, OMERI01G16820, OMERI01G16840, OMERI01G16890, OMERI01G16900, OMERI01G16910, OMERI01G16930, OMERI01G16970, OMERI01G16990, OMERI01G17010,
OMERI01G17030, OMERI01G17040, OMERI01G17090, OMERI01G17210, OMERI01G17250, OMERI01G17260, OMERI01G17270, OMERI01G17410, OMERI01G17420, OMERI01G17430, OMERI01G17450, OMERI01G17470, OMERI01G17480, OMERI01G17490, OMERI01G17550, OMERI01G17560, OMERI01G17590, OMERI01G17600, OMERI01G17610, OMERI01G17650, OMERI01G17690, OMERI01G17740, OMERI01G17760, OMERI01G17800, OMERI01G17810,
OMERI01G17820, OMERI01G17830, OMERI01G17850, OMERI01G17990, OMERI01G18010, OMERI01G18030, OMERI01G18040, OMERI01G18050, OMERI01G18060, OMERI01G18140, OMERI01G18170, OMERI01G18230, OMERI01G18240, OMERI01G18300, OMERI01G18310, OMERI01G18350, OMERI01G18370, OMERI01G18380, OMERI01G18410, OMERI01G18480, OMERI01G18490, OMERI01G18500, OMERI01G18520, OMERI01G18530, OMERI01G18600,
OMERI01G18630, OMERI01G18640, OMERI01G18680, OMERI01G18690, OMERI01G18710, OMERI01G18720, OMERI01G18750, OMERI01G18760, OMERI01G18790, OMERI01G18840, OMERI01G18900, OMERI01G18940, OMERI01G18960, OMERI01G19010, OMERI01G19060, OMERI01G19120, OMERI01G19130, OMERI01G19140, OMERI01G19170, OMERI01G19180, OMERI01G19190, OMERI01G19270, OMERI01G19290, OMERI01G19300, OMERI01G19340,
OMERI01G19360, OMERI01G19410, OMERI01G19420, OMERI01G19430, OMERI01G19460, OMERI01G19480, OMERI01G19500, OMERI01G19510, OMERI01G19520, OMERI01G19540, OMERI01G19570, OMERI01G19580, OMERI01G19590, OMERI01G19630, OMERI01G19680, OMERI01G19690, OMERI01G19700, OMERI01G19720, OMERI01G19750, OMERI01G19800, OMERI01G19840, OMERI01G19900, OMERI01G19930, OMERI01G19950, OMERI01G19960,
OMERI01G20000, OMERI01G20010, OMERI01G20030, OMERI01G20040, OMERI01G20050, OMERI01G20100, OMERI01G20110, OMERI01G20190, OMERI01G20250, OMERI01G20260, OMERI01G20270, OMERI01G20280, OMERI01G20290, OMERI01G20350, OMERI01G20370, OMERI01G20380, OMERI01G20400, OMERI01G20410, OMERI01G20420, OMERI01G20460, OMERI01G20470, OMERI01G20570, OMERI01G20580, OMERI01G20650, OMERI01G20660,
OMERI01G20690, OMERI01G20700, OMERI01G20760, OMERI01G20790, OMERI01G20830, OMERI01G20850, OMERI01G20870, OMERI01G20880, OMERI01G20890, OMERI01G20920, OMERI01G20930, OMERI01G20940, OMERI01G20990, OMERI01G21000, OMERI01G21020, OMERI01G21090, OMERI01G21100, OMERI01G21110, OMERI01G21120, OMERI01G21130, OMERI01G21140, OMERI01G21150, OMERI01G21260, OMERI01G21290, OMERI01G21330,
OMERI01G21340, OMERI01G21380, OMERI01G21390, OMERI01G21430, OMERI01G21440, OMERI01G21450, OMERI01G21460, OMERI01G21540, OMERI01G21560, OMERI01G21570, OMERI01G21590, OMERI01G21600, OMERI01G21630, OMERI01G21660, OMERI01G21670, OMERI01G21680, OMERI01G21690, OMERI01G21740, OMERI01G21750, OMERI01G21760, OMERI01G21770, OMERI01G21790, OMERI01G21800, OMERI01G21820, OMERI01G21850,
OMERI01G21890, OMERI01G21900, OMERI01G21960, OMERI01G21990, OMERI01G22080, OMERI01G22090, OMERI01G22150, OMERI01G22210, OMERI01G22300, OMERI01G22320, OMERI01G22370, OMERI01G22380, OMERI01G22390, OMERI01G22400, OMERI01G22420, OMERI01G22440, OMERI01G22520, OMERI01G22560, OMERI01G22660, OMERI01G22690, OMERI01G22710, OMERI01G22770, OMERI01G22800, OMERI01G22810, OMERI01G22830,
OMERI01G22870, OMERI01G22980, OMERI01G23020, OMERI01G23060, OMERI01G23070, OMERI01G23100, OMERI01G23110, OMERI01G23120, OMERI01G23160, OMERI01G23170, OMERI01G23240, OMERI01G23310, OMERI01G23370, OMERI01G23440, OMERI01G23490, OMERI01G23540, OMERI01G23570, OMERI01G23590, OMERI01G23620, OMERI01G23630, OMERI01G23650, OMERI01G23660, OMERI01G23720, OMERI01G23750, OMERI01G23760,
OMERI01G23770, OMERI01G23790, OMERI01G23820, OMERI01G23850, OMERI01G23890, OMERI01G23900, OMERI01G23920, OMERI01G23950, OMERI01G24020, OMERI01G24060, OMERI01G24110, OMERI01G24180, OMERI01G24210, OMERI01G24250, OMERI01G24260, OMERI01G24310, OMERI01G24340, OMERI01G24370, OMERI01G24390, OMERI01G24420, OMERI01G24450, OMERI01G24480, OMERI01G24500, OMERI01G24580, OMERI01G24590,
OMERI01G24690, OMERI01G24710, OMERI01G24720, OMERI01G24760, OMERI01G24800, OMERI01G24820, OMERI01G24830, OMERI01G24980, OMERI01G25020, OMERI01G25050, OMERI01G25080, OMERI01G25110, OMERI01G25130, OMERI01G25140, OMERI01G25160, OMERI01G25170, OMERI01G25210, OMERI01G25260, OMERI01G25310, OMERI01G25350, OMERI01G25390, OMERI01G25460, OMERI01G25500, OMERI01G25550, OMERI01G25640,
OMERI01G25770, OMERI01G25780, OMERI01G25800, OMERI01G25810, OMERI01G25840, OMERI01G25860, OMERI01G25890, OMERI01G25910, OMERI01G25930, OMERI01G25990, OMERI01G26000, OMERI01G26020, OMERI01G26060, OMERI01G26100, OMERI01G26180, OMERI01G26220, OMERI01G26240, OMERI01G26280, OMERI01G26290, OMERI01G26300, OMERI01G26310, OMERI01G26330, OMERI01G26350, OMERI01G26400, OMERI01G26410,
OMERI01G26420, OMERI01G26470, OMERI01G26510, OMERI01G26530, OMERI01G26540, OMERI01G26560, OMERI01G26580, OMERI01G26630, OMERI01G26640, OMERI01G26660, OMERI01G26680, OMERI01G26800, OMERI01G26820, OMERI01G26850, OMERI01G26880, OMERI01G26940, OMERI01G26960, OMERI01G26980, OMERI01G27000, OMERI01G27010, OMERI01G27040, OMERI01G27070, OMERI01G27080, OMERI01G27150, OMERI01G27180,
OMERI01G27280, OMERI01G27310, OMERI01G27320, OMERI01G27340, OMERI01G27380, OMERI01G27400, OMERI01G27430, OMERI01G27440, OMERI01G27480, OMERI01G27540, OMERI01G27570, OMERI01G27610, OMERI01G27630, OMERI01G27660, OMERI01G27680, OMERI01G27720, OMERI01G27730, OMERI01G27740, OMERI01G27770, OMERI01G27780, OMERI01G27800, OMERI01G27830, OMERI01G27910, OMERI01G28050, OMERI01G28070,
OMERI01G28080, OMERI01G28100, OMERI01G28160, OMERI01G28170, OMERI01G28190, OMERI01G28200, OMERI01G28210, OMERI01G28220, OMERI01G28250, OMERI01G28280, OMERI01G28290, OMERI01G28310, OMERI01G28360, OMERI01G28380, OMERI01G28410, OMERI01G28420, OMERI01G28440, OMERI01G28460, OMERI01G28480, OMERI01G28530, OMERI01G28560, OMERI01G28610, OMERI01G28650, OMERI01G28670, OMERI01G28710,
OMERI01G28730, OMERI01G28790, OMERI01G28890, OMERI01G28900, OMERI01G28920, OMERI01G29050, OMERI01G29090, OMERI01G29120, OMERI01G29130, OMERI01G29170, OMERI01G29190, OMERI01G29200, OMERI01G29210, OMERI01G29220, OMERI01G29230, OMERI01G29270, OMERI01G29280, OMERI01G29290, OMERI01G29300, OMERI01G29360, OMERI01G29370, OMERI01G29380, OMERI01G29390, OMERI01G29460, OMERI01G29480,
OMERI01G29750, OMERI01G29760, OMERI01G29780, OMERI01G29790, OMERI01G29890, OMERI01G29900, OMERI01G29960, OMERI01G29970, OMERI01G30020, OMERI01G30060, OMERI01G30090, OMERI01G30130, OMERI01G30270, OMERI01G30280, OMERI01G30300, OMERI01G30330, OMERI01G30340, OMERI01G30460, OMERI01G30530, OMERI01G30540, OMERI01G30550, OMERI01G30570, OMERI01G30600, OMERI01G30610, OMERI01G30620,
OMERI01G30660, OMERI01G30710, OMERI01G30740, OMERI01G30780, OMERI01G30800, OMERI01G30810, OMERI01G30850, OMERI01G30870, OMERI01G30890, OMERI01G31030, OMERI01G31050, OMERI01G31070, OMERI01G31080, OMERI01G31120, OMERI01G31130, OMERI01G31150, OMERI01G31160, OMERI01G31180, OMERI01G31210, OMERI01G31220, OMERI01G31230, OMERI01G31250, OMERI01G31260, OMERI01G31280, OMERI01G31290,
OMERI01G31380, OMERI01G31390, OMERI01G31400, OMERI01G31410, OMERI01G31480, OMERI01G31500, OMERI01G31580, OMERI01G31590, OMERI01G31630, OMERI01G31650, OMERI01G31690, OMERI01G31780, OMERI01G31790, OMERI01G31800, OMERI01G31810, OMERI01G31860, OMERI01G31870, OMERI01G31880, OMERI01G31890, OMERI01G31900, OMERI01G31920, OMERI01G31930, OMERI01G31950, OMERI01G32000, OMERI01G32030,
OMERI01G32040, OMERI01G32060, OMERI01G32070, OMERI01G32110, OMERI01G32140, OMERI01G32180, OMERI01G32200, OMERI01G32230, OMERI01G32260, OMERI01G32270, OMERI01G32310, OMERI01G32320, OMERI01G32340, OMERI01G32410, OMERI01G32450, OMERI01G32460, OMERI01G32500, OMERI01G32520, OMERI01G32530, OMERI01G32540, OMERI01G32620, OMERI01G32630, OMERI01G32660, OMERI01G32710, OMERI01G32750,
OMERI01G32760, OMERI01G32790, OMERI01G32810, OMERI01G32840, OMERI01G32850, OMERI01G32880, OMERI01G32890, OMERI01G32900, OMERI01G32910, OMERI01G32950, OMERI01G32970, OMERI01G33010, OMERI01G33030, OMERI01G33040, OMERI01G33050, OMERI01G33090, OMERI01G33150, OMERI01G33190, OMERI01G33200, OMERI01G33260, OMERI01G33280, OMERI01G33310, OMERI01G33380, OMERI01G33390, OMERI01G33400,
OMERI01G33420, OMERI01G33460, OMERI01G33480, OMERI01G33490, OMERI01G33540, OMERI01G33560, OMERI01G33610, OMERI01G33660, OMERI01G33730, OMERI01G33750, OMERI01G33820, OMERI01G33830, OMERI01G33880, OMERI01G33900, OMERI01G33950, OMERI01G33970, OMERI01G33990, OMERI01G34020, OMERI01G34040, OMERI01G34060, OMERI01G34090, OMERI01G34100, OMERI01G34110, OMERI01G34120, OMERI01G34130,
OMERI01G34150, OMERI01G34170, OMERI01G34210, OMERI01G34250, OMERI01G34350, OMERI01G34370, OMERI01G34450, OMERI01G34460, OMERI01G34480, OMERI01G34500, OMERI01G34510, OMERI01G34590, OMERI01G34600, OMERI01G34690, OMERI01G34700, OMERI01G34710, OMERI01G34740, OMERI01G34770, OMERI01G34820, OMERI01G34850, OMERI01G34890, OMERI01G34900, OMERI01G34940, OMERI01G35020, OMERI01G35030,
OMERI01G35050, OMERI01G35060, OMERI01G35070, OMERI01G35080, OMERI01G35140, OMERI01G35200, OMERI01G35220, OMERI01G35250, OMERI01G35280, OMERI01G35300, OMERI01G35310, OMERI01G35320, OMERI01G35380, OMERI01G35390, OMERI01G35460, OMERI01G35470, OMERI01G35500, OMERI01G35510, OMERI01G35540, OMERI01G35570, OMERI01G35580, OMERI01G35650, OMERI01G35660, OMERI01G35700, OMERI01G35740,
OMERI01G35750, OMERI01G35760, OMERI01G35780, OMERI01G35800, OMERI01G35820, OMERI01G35830, OMERI01G35840, OMERI01G35870, OMERI01G35880, OMERI01G35890, OMERI01G35970, OMERI01G36070, OMERI01G36130, OMERI01G36190, OMERI01G36210, OMERI01G36280, OMERI01G36350, OMERI01G36390, OMERI01G36410, OMERI01G36460, OMERI01G36500, OMERI01G36510, OMERI01G36560, OMERI01G36600, OMERI01G36610,
OMERI01G36620, OMERI01G36630, OMERI01G36660, OMERI01G36670, OMERI01G36680, OMERI01G36690, OMERI01G36720, OMERI01G36730, OMERI01G36740, OMERI01G36780, OMERI01G36790, OMERI01G36800, OMERI01G36830, OMERI01G36850, OMERI01G36870, OMERI01G36880, OMERI01G36980, OMERI01G37010, OMERI01G37050, OMERI01G37070, OMERI01G37100, OMERI01G37130, OMERI01G37140, OMERI01G37160, OMERI01G37210,
OMERI01G37220, OMERI01G37240, OMERI01G37250, OMERI01G37340, OMERI01G37350, OMERI01G37380, OMERI01G37400, OMERI01G37420, OMERI01G37440, OMERI01G37460, OMERI01G37480, OMERI01G37490, OMERI01G37500, OMERI01G37560, OMERI01G37570, OMERI01G37580, OMERI01G37630, OMERI01G37640, OMERI01G37650, OMERI01G37680, OMERI01G37730, OMERI01G37750, OMERI01G37760, OMERI01G37780, OMERI01G37800,
OMERI01G37810, OMERI01G37860, OMERI01G37910, OMERI01G37920, OMERI01G37950, OMERI01G38100, OMERI01G38110, OMERI01G38210, OMERI01G38220, OMERI01G38230, OMERI01G38250, OMERI01G38260, OMERI01G38290, OMERI01G38310, OMERI01G38380, OMERI01G38400, OMERI01G38410, OMERI01G38420, OMERI01G38440, OMERI01G38460, OMERI01G38480, OMERI01G38530, OMERI01G38550, OMERI01G38630, OMERI01G38670,
OMERI01G38790, OMERI01G38820, OMERI01G38860, OMERI01G38880, OMERI01G38910, OMERI01G38960, OMERI01G38980, OMERI01G39000, OMERI01G39110, OMERI01G39130, OMERI01G39160, OMERI01G39170, OMERI01G39180, OMERI01G39220, OMERI01G39230, OMERI01G39270, OMERI01G39280, OMERI01G39330, OMERI01G39340, OMERI01G39350, OMERI01G39370, OMERI01G39410, OMERI01G39480, OMERI01G39530, OMERI01G39540,
OMERI01G39570, OMERI01G39590, OMERI01G39620, OMERI01G39660, OMERI01G39670, OMERI01G39730, OMERI01G39750, OMERI01G39770, OMERI01G39850, OMERI01G39860, OMERI01G39870, OMERI01G39880, OMERI01G39910, OMERI01G39920, OMERI01G39980, OMERI01G40000, OMERI01G40090, OMERI01G40170, OMERI01G40190, OMERI01G40260, OMERI01G40300, OMERI01G40320, OMERI01G40340, OMERI01G40380, OMERI01G40500,
OMERI01G40520, OMERI01G40550, OMERI01G40580, OMERI01G40600, OMERI01G40610, OMERI01G40670, OMERI01G40710, OMERI01G40730, OMERI01G40760, OMERI01G40790, OMERI01G40800, OMERI01G40810, OMERI01G40850, OMERI01G40870, OMERI01G40920, OMERI01G40930, OMERI01G40950, OMERI01G41010, OMERI01G41030, OMERI01G41090, OMERI01G41110, OMERI01G41130, OMERI01G41150, OMERI01G41170, OMERI01G41220,
OMERI01G41230, OMERI01G41300, OMERI01G41350, OMERI01G41360, OMERI01G41370, OMERI01G41410, OMERI01G41450, OMERI01G41490, OMERI01G41500, OMERI01G41560, OMERI01G41580, OMERI01G41600, OMERI01G41610, OMERI01G41620, OMERI01G41630, OMERI01G41640, OMERI01G41700, OMERI01G41730, OMERI01G41770, OMERI01G41800, OMERI01G41810, OMERI01G41820, OMERI01G41830, OMERI01G41840, OMERI01G41890,
OMERI01G41900, OMERI01G41910, OMERI01G41920, OMERI01G41980, OMERI01G41990, OMERI01G42000, OMERI01G42020, OMERI01G42040, OMERI01G42050, OMERI01G42070, OMERI01G42140, OMERI01G42200, OMERI01G42220, OMERI01G42290, OMERI01G42300, OMERI01G42320, OMERI01G42330, OMERI01G42370, OMERI01G42390, OMERI01G42400, OMERI01G42420, OMERI01G42430, OMERI02G00010, OMERI02G00030, OMERI02G00040,
OMERI02G00100, OMERI02G00120, OMERI02G00170, OMERI02G00180, OMERI02G00190, OMERI02G00230, OMERI02G00250, OMERI02G00270, OMERI02G00280, OMERI02G00290, OMERI02G00300, OMERI02G00330, OMERI02G00360, OMERI02G00370, OMERI02G00380, OMERI02G00390, OMERI02G00500, OMERI02G00520, OMERI02G00530, OMERI02G00580, OMERI02G00590, OMERI02G00660, OMERI02G00730, OMERI02G00830, OMERI02G00840,
OMERI02G00930, OMERI02G00970, OMERI02G01000, OMERI02G01020, OMERI02G01060, OMERI02G01080, OMERI02G01090, OMERI02G01130, OMERI02G01220, OMERI02G01270, OMERI02G01360, OMERI02G01370, OMERI02G01380, OMERI02G01390, OMERI02G01400, OMERI02G01460, OMERI02G01480, OMERI02G01610, OMERI02G01620, OMERI02G01640, OMERI02G01660, OMERI02G01670, OMERI02G01710, OMERI02G01720, OMERI02G01770,
OMERI02G01780, OMERI02G01790, OMERI02G01820, OMERI02G01850, OMERI02G01900, OMERI02G01960, OMERI02G02010, OMERI02G02020, OMERI02G02030, OMERI02G02040, OMERI02G02050, OMERI02G02150, OMERI02G02210, OMERI02G02280, OMERI02G02300, OMERI02G02320, OMERI02G02380, OMERI02G02430, OMERI02G02440, OMERI02G02450, OMERI02G02460, OMERI02G02470, OMERI02G02530, OMERI02G02540, OMERI02G02550,
OMERI02G02560, OMERI02G02570, OMERI02G02630, OMERI02G02730, OMERI02G02790, OMERI02G02800, OMERI02G02810, OMERI02G02830, OMERI02G02870, OMERI02G02910, OMERI02G02920, OMERI02G02950, OMERI02G03000, OMERI02G03010, OMERI02G03070, OMERI02G03080, OMERI02G03110, OMERI02G03130, OMERI02G03140, OMERI02G03150, OMERI02G03160, OMERI02G03180, OMERI02G03190, OMERI02G03200, OMERI02G03210,
OMERI02G03230, OMERI02G03240, OMERI02G03250, OMERI02G03260, OMERI02G03280, OMERI02G03310, OMERI02G03360, OMERI02G03370, OMERI02G03380, OMERI02G03390, OMERI02G03410, OMERI02G03430, OMERI02G03450, OMERI02G03480, OMERI02G03500, OMERI02G03510, OMERI02G03520, OMERI02G03560, OMERI02G03590, OMERI02G03670, OMERI02G03690, OMERI02G03700, OMERI02G03750, OMERI02G03760, OMERI02G03800,
OMERI02G03810, OMERI02G03830, OMERI02G03900, OMERI02G03920, OMERI02G03930, OMERI02G03940, OMERI02G03990, OMERI02G04000, OMERI02G04020, OMERI02G04030, OMERI02G04040, OMERI02G04050, OMERI02G04070, OMERI02G04090, OMERI02G04140, OMERI02G04150, OMERI02G04160, OMERI02G04230, OMERI02G04260, OMERI02G04280, OMERI02G04300, OMERI02G04310, OMERI02G04340, OMERI02G04370, OMERI02G04380,
OMERI02G04400, OMERI02G04480, OMERI02G04490, OMERI02G04520, OMERI02G04550, OMERI02G04590, OMERI02G04620, OMERI02G04660, OMERI02G04680, OMERI02G04690, OMERI02G04700, OMERI02G04760, OMERI02G04790, OMERI02G04810, OMERI02G04820, OMERI02G04860, OMERI02G04870, OMERI02G04910, OMERI02G04940, OMERI02G05100, OMERI02G05120, OMERI02G05180, OMERI02G05220, OMERI02G05250, OMERI02G05260
